# Amino acid metabolism > biosynthesis > aspartate family > aspartate-derived amino acids > methionine > S-methylmethionine cycle > methionine S-methyltransferase

Organism: Eucalyptus grandis
Source: MapMan bin assignment (PLAZA 5.0)

Genes assigned to this bin (2):
- Eucgr.G00060
- LOC104452450 (methionine S-methyltransferase)

Identifier: 4.1.2.2.6.3.2
Parent bin: Amino acid metabolism > biosynthesis > aspartate family > aspartate-derived amino acids > methionine > S-methylmethionine cycle
